Organism: Theobroma cacao
Source: CocoaCyc enzyme list, placed on PMN pathways by enzyme name (computationally predicted pathway/genome database)

Reaction steps:
1. a very-long-chain 2,3,4-saturated fatty acyl CoA + malonyl-CoA => a very-long-chain 3-oxoacyl-CoA + CO2 + coenzyme A (EC 2.3.1.199)
   enzyme: very-long-chain 3-ketoacyl-CoA synthase, encoded by Thecc.09G329600, Thecc.10G059900, Thecc.10G056900, Thecc.08G071600, Thecc.02G039500, Thecc.01G042300, Thecc.10G060000, Thecc.02G039400, Thecc.08G021800, Thecc.03G164500, Thecc.02G231700, Thecc.09G147200, Thecc.01G334800, Thecc.03G243600, Thecc.04G195800, Thecc.04G242700, Thecc.04G242500, Thecc.09G066200, Thecc.09G147900, Thecc.04G242800, Thecc.09G119300, Thecc.04G242200, Thecc.08G027800, Thecc.04G242100, Thecc.02G084400, Thecc.04G242400
2. a very-long-chain 3-oxoacyl-CoA + NADPH + H+ => a very-long-chain (3R)-3-hydroxyacyl-CoA + NADP+ (EC 1.1.1.330)
   enzyme: very-long-chain 3-oxoacyl-CoA reductase, encoded by Thecc.05G186500, Thecc.02G269000, Thecc.03G305300, Thecc.03G280500, Thecc.02G268800, Thecc.03G180300, Thecc.03G024000, Thecc.02G268700, Thecc.05G043500, Thecc.03G180500
3. a very-long-chain (3R)-3-hydroxyacyl-CoA => a very-long-chain (2E)-2-enoyl-CoA + H2O (EC 4.2.1.134)
   enzyme: very-long-chain 3-hydroxyacyl-CoA dehydratase, encoded by Thecc.01G091200, Thecc.09G327900
4. a very-long-chain (2E)-2-enoyl-CoA + NADPH + H+ => a very-long-chain 2,3,4-saturated fatty acyl CoA + NADP+ (EC 1.3.1.93)
   enzyme: very-long-chain enoyl-CoA reductase, encoded by Thecc.10G042800

Genes (39): Thecc.09G329600, Thecc.10G059900, Thecc.10G056900, Thecc.08G071600, Thecc.02G039500, Thecc.01G042300, Thecc.10G060000, Thecc.02G039400, Thecc.08G021800, Thecc.03G164500, Thecc.02G231700, Thecc.09G147200, Thecc.01G334800, Thecc.03G243600, Thecc.04G195800, Thecc.04G242700, Thecc.04G242500, Thecc.09G066200, Thecc.09G147900, Thecc.04G242800, Thecc.09G119300, Thecc.04G242200, Thecc.08G027800, Thecc.04G242100, Thecc.02G084400, Thecc.04G242400, Thecc.05G186500, Thecc.02G269000, Thecc.03G305300, Thecc.03G280500, Thecc.02G268800, Thecc.03G180300, Thecc.03G024000, Thecc.02G268700, Thecc.05G043500, Thecc.03G180500, Thecc.01G091200, Thecc.09G327900, Thecc.10G042800

The pathway described above is: very long chain fatty acid biosynthesis I

Identifier: PWY-5080
Synonyms: VLCFAs biosynthesis I; VLCFAs biosynthesis
Pathway class: Fatty Acid Biosynthesis
Evidence in the reference record: computational

Summary (from the reference record of this pathway):
A significant amount of the fatty acids synthesized in animals by the cytosolic enzyme complex fatty acid synthase (FAS) or taken up by the diet are further elongated into very long chain fatty acids (VLCFAs), which are at least 22 carbons in length. VLCFAs are also important in plants, where they are the main constituents of hydrophobic polymers (such as cuticular waxes, seed oils and membrane sphigolipids) that prevent dessication at the leaf surface and provide stability to pollen grains [PMID 15277688]. VLCFAs are synthesized in the endoplasmic reticulum by sequential addition of C2 moieties from malonyl-CoA to preformed C18 acyl groups derived from the de novo fatty acid biosynthesis pathway. Each elongation cycle is composed of 4 reactions, similar to that of de novo fatty acid biosynthesis, condensation of a long-chain acyl-CoA and malonyl-CoA to form a 3-oxoacyl-CoA, reduction to a 3-hydroxyacyl-CoA, dehydration to a trans-2,3-dehydroacyl-CoA, and a final reduction to yield a chain-elongated fatty acyl-CoA [PMID 16564093]. Unlike in de novo fatty acid biosynthesis, malonyl-CoA rather than a malonyl-[acp] is used in the condensing reaction. The elongation cycle is catalyzed by a membrane-bound enzyme complex, the elongase [PMID 10907783], which is composed of four enzymes, 3-ketoacyl-CoA synthase or condensing enzyme [PMID 11341960], 3-ketoacyl-CoA reductase, 3-hydroxyacyl-CoA dehydratase and enoyl-CoA reductase [PMID 15829606]. Substrate and tissue specificity of VLCFAs elongation is determined by the condensing enzyme, which catalyzes the rate-limiting reaction. Both saturated and unsaturated fatty acids are elongated via this pathway. Both NADPH and NADH were shown used as the effective reducing power in the two reduction steps, however in many reported cases NADPH is the 'preferred' reductant (reviewed in [PMID 8190743] and [PMID 16564093]).
